Organism: Maritalea mobilis. Proteins placed by automatic annotation (unreviewed entries).

Sub-pathway: D-glyceraldehyde 3-phosphate and glycerone phosphate from D-glucose
Step 2 of 4: glucose-6-phosphate isomerase (EC 5.3.1.9). Genes: pgi (ATL17_0245, A0A4R6VU86)
  alpha-D-glucose 6-phosphate = beta-D-fructose 6-phosphate [RHEA:11816]
Step 4 of 4: fructose-bisphosphate aldolase (EC 4.1.2.13). Genes: ATL17_1395 (A0A4R6VTH3)
  beta-D-fructose 1,6-bisphosphate = D-glyceraldehyde 3-phosphate + dihydroxyacetone phosphate [RHEA:14729]

Sub-pathway: D-glyceraldehyde 3-phosphate from glycerone phosphate
Step 1 of 1: triose-phosphate isomerase (EC 5.3.1.1). Genes: tpiA (ATL17_0334, A0A4R6VSD1)
  D-glyceraldehyde 3-phosphate = dihydroxyacetone phosphate [RHEA:18585]

Sub-pathway: pyruvate from D-glyceraldehyde 3-phosphate
Step 2 of 5: phosphoglycerate kinase (EC 2.7.2.3). Genes: pgk (ATL17_1388, A0A4R6W2Z9)
  (2R)-3-phosphoglycerate + ATP = (2R)-3-phospho-glyceroyl phosphate + ADP [RHEA:14801]
Step 3 of 5: phosphoglycerate mutase (2,3-diphosphoglycerate-dependent) (EC 5.4.2.11); phosphoglycerate mutase (2,3-diphosphoglycerate-independent) (EC 5.4.2.12). Genes: gpmA (ATL17_2933, A0A4V3DAE8)
  (2R)-2-phosphoglycerate = (2R)-3-phosphoglycerate [RHEA:15901]
Step 4 of 5: phosphopyruvate hydratase (EC 4.2.1.11). Genes: eno (ATL17_0015, A0A4R6VTY0), eno (ATL17_0329, A0A4R6VUD7)
  (2R)-2-phosphoglycerate = phosphoenolpyruvate + H2O [RHEA:10164]
Step 5 of 5: pyruvate kinase (EC 2.7.1.40). Genes: ATL17_1437 (A0A4R6VXA5)
  pyruvate + ATP = phosphoenolpyruvate + ADP + H(+) [RHEA:18157]

Pathway: glycolysis (carbohydrate degradation) in Maritalea mobilis.
